Pathway: Two-component system - Thermacetogenium phaeum
KEGG pathway tpz02020
Organism: Thermacetogenium phaeum (Prokaryotes > Bacteria > Clostridia > Thermacetogenium)
Genes are placed on KEGG's reference pathway by orthology. The organism may not use every step.
Class: Environmental Information Processing > Signal transduction

Interactions and regulation (reference wiring, genes placed by orthology)
* Orthophosphate is linked to phoR2 (relation type not given).
* phoR2 activates phoP by phosphorylation.
* cssS activates cssR by phosphorylation.
* cssR induces expression of degP.
* The complex of cheA1/cheA2 + tlpB group (tlpB, tlpA, tlpC, Tph_c02930 [mcp], Tph_c05110 [mcp]) + cheW2/cheW1 activates cheY1/cheY2/Tph_c05120 [cheY] and cheB1/cheB2 by phosphorylation.
* cheB1/cheB2 inhibits tlpB group by demethylation.
* cheR activates tlpB group by methylation.
* flgM inhibits fliA.

Genes
* phoR2 (Tph_c04850): alkaline phosphatase synthesis sensor protein PhoR [K07636; EC 2.7.13.3]
* phoP (Tph_c04840): alkaline phosphatase synthesis transcriptional regulatory protein PhoP [K07658]
* pstS (Tph_c04830): phosphate-binding protein PstS [K02040]
* cssS (Tph_c23640): sensor histidine kinase CssS [K07650; EC 2.7.13.3]
* cssR (Tph_c23630): transcriptional regulatory protein CssR [K07770]
* degP (Tph_c21290): serine protease DegP [K04771; EC 3.4.21.107]
* fla (Tph_c03120): flagellin [K02406]
* fliA (Tph_c11100): RNA polymerase flagellar operon sigma factor FliA [K02405]
* Tph_c05350: putative flagellar motor component MotA [K02556]
* dnaA (Tph_c00010): chromosomal replication initiator protein DnaA [K02313]
* spo0A (Tph_c16200): stage 0 sporulation transcription factor Spo0A [K07699]
* Tph_c13240: NAD-dependent malic enzyme [K00027; EC 1.1.1.38]
* ytsJ (Tph_c27610): NAD-dependent malic enzyme 4 [K00027; EC 1.1.1.38]
* Tph_c12340: accessory gene regulator B [K07813]
* Tph_c14700: accessory gene regulator B [K07813]
* argB1 (Tph_c17400): accessory gene regulator B [K07813]
* Tph_c21500: transcriptional regulatory protein, luxR family [K07684]
* csrA (Tph_c05710): carbon storage regulator [K03563]
* degS (Tph_c05410): sensor protein DegS [K07777; EC 2.7.13.3]
* Tph_c05440: hypothetical protein [K02651]
* Tph_c07300: CpaB-like pilus assembly protein [K02279]
* cpaB (Tph_c05480): pilus assembly protein, Flp-type [K02279]
* Tph_c05490: response regulator receiver protein [K02282]
* Tph_c07320: type II secretion system protein E [K02283; EC 7.4.2.8]
* Tph_c05500: putative conjugal transfer protein [K02283; EC 7.4.2.8]
* Tph_c05510: type II secretion system protein F [K12510]
* tadC (Tph_c05520): putative pilus assembly protein TadC [K12511]
* glnB (Tph_c08760): nitrogen regulatory protein P-II [K04751]
* glnA3 (Tph_c12980): glutamine synthetase GlnA [K01915; EC 6.3.1.2]
* glnA4 (Tph_c12990): glutamine synthetase GlnA [K01915; EC 6.3.1.2]
* glnA1 (Tph_c08620): glutamine synthetase 1 [K01915; EC 6.3.1.2]
* Tph_c23520: hypothetical protein [K07803]
* rpoN (Tph_c06730): RNA polymerase sigma-54 factor RpoN [K03092]
* Tph_c06350: periplasmic [NiFeSe] hydrogenase small subunit [K06282; EC 1.12.99.6]
* Tph_c06360: periplasmic [NiFeSe] hydrogenase large subunit [K06281; EC 1.12.99.6]
* Tph_c06370: [Ni/Fe] hydrogenase, b-type cytochrome subunit [K03620]
* cheR (Tph_c15260): chemotaxis protein methyltransferase CheR [K00575; EC 2.1.1.80]
* tlpB (Tph_c02100): methyl-accepting chemotaxis protein TlpB [K03406]
* Tph_c02930: methyl-accepting chemotaxis protein [K03406]
* Tph_c05110: putative chemotaxis methyl-accepting receptor [K03406]
* tlpA (Tph_c05130): methyl-accepting chemotaxis protein TlpA [K03406]
* tlpC (Tph_c09690): methyl-accepting chemotaxis protein TlpC [K03406]
* cheW2 (Tph_c18600): chemotaxis protein Chew [K03408]
* cheW1 (Tph_c05040): chemotaxis signal transduction protein CheW [K03408]
* cheA1 (Tph_c05090): chemotaxis protein CheA [K03407; EC 2.7.13.3]
* cheA2 (Tph_c11070): chemotaxis sensor histidine kinase CheA [K03407; EC 2.7.13.3]
* cheY1 (Tph_c05080): chemotaxis protein CheY [K03413]
* Tph_c05120: response regulator receiver protein [K03413]
* cheY2 (Tph_c10960): chemotaxis response regulator CheY [K03413]
* cheB1 (Tph_c05050): protein-glutamate methylesterase CheB [K03412; EC 3.1.1.61, 3.5.1.44]
* cheB2 (Tph_c11060): chemotaxis response regulator protein-glutamate methylesterase CheB [K03412; EC 3.1.1.61, 3.5.1.44]
* dctM (Tph_c23900): TRAP transporter, DctM subunit DctM [K11690]
* bthL (Tph_c01440): pyrogallol hydroxytransferase small subunit BthL [K08358]
* fnr (Tph_c29170): anaerobic regulatory protein Fnr [K10914]
* Tph_c20610: response regulatory protein [K07720]
* Tph_c03630: transcriptional regulator, AraC family [K07720]
* wecB (Tph_c27460): UDP-N-acetylglucosamine 2-epimerase WecB [K01791; EC 5.1.3.14]
* flgM (Tph_c05650): flagellar biosynthesis anti-sigma factor FlgM [K02398]
